Lysine metabolism in Shewanella hanedai
Subsystem of Shewanella_hanedai_NWS_MAG_00004_testmultiplegenomes (TheMEMOLab/SalmonMicrobialGenomeAtlas_SMGA), a genome-scale metabolic model of Shewanella hanedai. It holds 6 reactions and 4 genes.

- LL-2,6-Diaminoheptanedioate ⇌ meso-2,6-Diaminoheptanedioate in the cytosol. diaminopimelate epimerase (EC 5.1.1.7), encoded by Shewanella_hanedai_NWS_MAG_00004__testmultiplegenomes.RAST.CDS.1038.
- meso-2,6-Diaminoheptanedioate + H+ → CO2 + L-lysine in the cytosol. diaminopimelate decarboxylase (EC 4.1.1.20), encoded by Shewanella_hanedai_NWS_MAG_00004__testmultiplegenomes.RAST.CDS.1037.
- L-lysine ⇌ (3S)-3,6-Diaminohexanoate in the cytosol. Lysine 2,3-aminomutase (EC 5.4.3.2), encoded by Shewanella_hanedai_NWS_MAG_00004__testmultiplegenomes.RAST.CDS.978.
- L-2-Amino-6-oxopimelate → H2O + H+ + 2,3,4,5-Tetrahydrodipicolinate in the cytosol. L-2-Amino-6-oxopimelate conversion to 2,3,4,5-Tetrahydrodipicolinate (spontaneous), no gene assigned.
- NAD+ + 2,3,4,5-Tetrahydrodipicolinate ⇌ 2,3-Dihydrodipicolinate + H+ + NADH in the cytosol. 2,3,4,5-Tetrahydrodipicolinate:NAD+ oxidoreductase, encoded by Shewanella_hanedai_NWS_MAG_00004__testmultiplegenomes.RAST.CDS.779.
- 2,3-Dihydrodipicolinate + H+ + NADPH → NADP+ + 2,3,4,5-Tetrahydrodipicolinate in the cytosol. dihydrodipicolinate reductase (NADPH) (EC 1.3.1.26), encoded by Shewanella_hanedai_NWS_MAG_00004__testmultiplegenomes.RAST.CDS.779.

Genes: Shewanella_hanedai_NWS_MAG_00004__testmultiplegenomes.RAST.CDS.1037, Shewanella_hanedai_NWS_MAG_00004__testmultiplegenomes.RAST.CDS.1038, Shewanella_hanedai_NWS_MAG_00004__testmultiplegenomes.RAST.CDS.779, Shewanella_hanedai_NWS_MAG_00004__testmultiplegenomes.RAST.CDS.978